A KEGG organism pathway
Organism: Cylindrospermum stagnale (Prokaryotes > Bacteria > Cyanobacteriota > Cylindrospermum)
Projected from a reference pathway through KEGG orthologs, so not all of it need apply to this organism.

Reactions:
  L-Asparagine => L-Aspartate. L-Asparagine + H2O <=> L-Aspartate + Ammonia (R00485, EC 3.5.1.1). Catalysed by L-asparaginase: Cylst_2992; L-asparaginase / beta-aspartyl-peptidase: Cylst_0180.
  3-Cyano-L-alanine => gamma-Glutamyl-beta-cyanoalanine. 3-Cyano-L-alanine + L-Glutamate <=> gamma-Glutamyl-beta-cyanoalanine + H2O (R03970, EC 2.3.2.2). Catalysed by gamma-glutamyltranspeptidase / glutathione hydrolase: Cylst_1700.
  3-Aminopropiononitrile => gamma-Glutamyl-beta-aminopropiononitrile. 3-Aminopropiononitrile + L-Glutamate <=> gamma-Glutamyl-beta-aminopropiononitrile + H2O (R03971, EC 2.3.2.2). Catalysed by gamma-glutamyltranspeptidase / glutathione hydrolase: Cylst_1700.
  Glycine <=> L-Serine. 5,10-Methylenetetrahydrofolate + Glycine + H2O <=> Tetrahydrofolate + L-Serine (R00945, EC 2.1.2.1). Catalysed by glycine hydroxymethyltransferase: Cylst_3198.

Name of this pathway: Cyanoamino acid metabolism - Cylindrospermum stagnale
KEGG pathway csg00460
Class: Metabolism > Metabolism of other amino acids
